# Chromatin organisation > post-translational histone modification > histone lysine methylation > class-I histone methyltransferase activities > PRC2 histone methylation complex > VRN/FIS/EMF core subcomplexes > catalytic component CLF/SWN/MEA

Organism: Phyllostachys edulis
Source: MapMan bin assignment (PLAZA 5.0)

Genes assigned to this bin (4):
PH02Gene07790, PH02Gene12699, PH02Gene17244, PH02Gene37628

Identifier: 12.3.3.2.1.1.4
Parent bin: Chromatin organisation > post-translational histone modification > histone lysine methylation > class-I histone methyltransferase activities > PRC2 histone methylation complex > VRN/FIS/EMF core subcomplexes
